Menaquinone biosynthesis in Reinekea thalattae

Class: Quinol/quinone metabolism. Proteins placed by automatic annotation (unreviewed entries).

Sub-pathway: menaquinol from 1,4-dihydroxy-2-naphthoate
Step 1 of 2: 1,4-dihydroxy-2-naphthoate polyprenyltransferase (EC 2.5.1.74). Genes: menA (FME95_00040, A0A5C8Z701)
  an all-trans-polyprenyl diphosphate + 1,4-dihydroxy-2-naphthoate + H(+) = a 2-demethylmenaquinol + CO2 + diphosphate [RHEA:26478]
Step 2 of 2: demethylmenaquinone methyltransferase (EC 2.1.1.163); 2-methoxy-6-polyprenyl-1,4-benzoquinol methylase (EC 2.1.1.201). Genes: ubiE (FME95_09720, A0A5C8ZD54)
  a 2-demethylmenaquinol + S-adenosyl-L-methionine = a menaquinol + S-adenosyl-L-homocysteine + H(+) [RHEA:42640]
  a 2-methoxy-6-(all-trans-polyprenyl)benzene-1,4-diol + S-adenosyl-L-methionine = a 5-methoxy-2-methyl-3-(all-trans-polyprenyl)benzene-1,4-diol + S-adenosyl-L-homocysteine + H(+) [RHEA:28286]
